Organism: Hordeum vulgare
Source: MapMan bin assignment (PLAZA 5.0)

Genes assigned to this bin (2):
- Horvu_MOREX_5H01G004500
- Horvu_MOREX_1H01G267300

MapMan bin: Cell wall organisation > sporopollenin > biosynthesis > hydroxyalkyl alpha-pyrone synthase
Identifier: 21.8.1.5
Parent bin: Cell wall organisation > sporopollenin > biosynthesis
